A KEGG organism pathway
Organism: Arthrobacter sp. PAMC25564 (Prokaryotes > Bacteria > Actinomycetota > Arthrobacter)
Genes are placed on KEGG's reference pathway by orthology. The organism may not use every step.

[Reaction sequence 1 (genes listed for only part of it)]
1. Chorismate <=> Isochorismate (R01717, EC 5.4.4.2). Catalysed by menaquinone-specific isochorismate synthase: E5206_06335.
2. Isochorismate => 2-Succinyl-5-enolpyruvyl-6-hydroxy-3-cyclohexene-1-carboxylate. Isochorismate + 2-Oxoglutarate <=> 2-Succinyl-5-enolpyruvyl-6-hydroxy-3-cyclohexene-1-carboxylate + CO2 (R08165, EC 2.2.1.9). Catalysed by 2-succinyl-5-enolpyruvyl-6-hydroxy-3-cyclohexene-1-carboxylate synthase: menD (E5206_06310).
3. 2-Succinyl-5-enolpyruvyl-6-hydroxy-3-cyclohexene-1-carboxylate => (1R,6R)-6-Hydroxy-2-succinylcyclohexa-2,4-diene-1-carboxylate. Reaction R08166. No gene is listed for this step.
4. (1R,6R)-6-Hydroxy-2-succinylcyclohexa-2,4-diene-1-carboxylate => 2-Succinylbenzoate. 2-Succinylbenzoate + H2O <=> (1R,6R)-6-Hydroxy-2-succinylcyclohexa-2,4-diene-1-carboxylate (R04031, EC 4.2.1.113). Catalysed by o-succinylbenzoate synthase: E5206_06290.
5. 2-Succinylbenzoate => 2-Succinylbenzoyl-CoA. ATP + 2-Succinylbenzoate + CoA <=> AMP + Diphosphate + 2-Succinylbenzoyl-CoA (R04030, EC 6.2.1.26). Catalysed by o-succinylbenzoate---CoA ligase: E5206_05855.
6. 2-Succinylbenzoyl-CoA <=> 1,4-Dihydroxy-2-naphthoyl-CoA. 2-Succinylbenzoyl-CoA <=> 1,4-Dihydroxy-2-naphthoyl-CoA + H2O (R07263, EC 4.1.3.36). Catalysed by naphthoate synthase: E5206_05860.
7. 1,4-Dihydroxy-2-naphthoyl-CoA => 1,4-Dihydroxy-2-naphthoate. Reaction R07262. No gene is listed for this step.
8. 1,4-Dihydroxy-2-naphthoate + all-trans-Polyprenyl diphosphate => Demethylmenaquinol. all-trans-Polyprenyl diphosphate + 1,4-Dihydroxy-2-naphthoate <=> Demethylmenaquinol + Diphosphate + CO2 (R10757, EC 2.5.1.74). Catalysed by 1,4-dihydroxy-2-naphthoate polyprenyltransferase: E5206_05850.
9. Demethylmenaquinol => Menaquinol. Demethylmenaquinol + S-Adenosyl-L-methionine <=> Menaquinol + S-Adenosyl-L-homocysteine (R09736, EC 2.1.1.163). Catalysed by demethylmenaquinone methyltransferase / 2-methoxy-6-polyprenyl-1,4-benzoquinol methylase: E5206_06340.

[Further reactions]
  2-Methoxy-6-all-trans-polyprenyl-1,4-benzoquinol => 5-Methoxy-2-methyl-3-(all-trans-polyprenyl)benzene-1,4-diol. S-Adenosyl-L-methionine + 2-Methoxy-6-all-trans-polyprenyl-1,4-benzoquinol <=> S-Adenosyl-L-homocysteine + 5-Methoxy-2-methyl-3-(all-trans-polyprenyl)benzene-1,4-diol (R09737, EC 2.1.1.201). Catalysed by demethylmenaquinone methyltransferase / 2-methoxy-6-polyprenyl-1,4-benzoquinol methylase: E5206_06340.
  Phylloquinone => Phylloquinol. Phylloquinone + NADH + H+ <=> Phylloquinol + NAD+ (R03816, EC 1.6.5.2). Catalysed by NAD(P)H dehydrogenase (quinone): E5206_04025, E5206_13615.
  Menaquinone => Menaquinol. Menaquinone + H+ + NADH <=> Menaquinol + NAD+ (R02964, EC 1.6.5.2). Catalysed by NAD(P)H dehydrogenase (quinone): E5206_04025, E5206_13615.
  2-Polyprenyl-6-methoxy-1,4-benzoquinone + S-Adenosyl-L-methionine <=> 2-Polyprenyl-3-methyl-6-methoxy-1,4-benzoquinone + S-Adenosyl-L-homocysteine (R08774). Catalysed by demethylmenaquinone methyltransferase / 2-methoxy-6-polyprenyl-1,4-benzoquinol methylase: E5206_06340.

[Compounds on the reference map, across all species]
L-Tyrosine; 4-Hydroxybenzoate; p-Coumaroyl-CoA; Chorismate; Geranyl diphosphate; Geranylgeranyl diphosphate; Ubiquinol; Ubiquinone; trans-Cinnamate; Homogentisate; 4-Coumarate; Menaquinone; Isochorismate; 3-(4-Hydroxyphenyl)pyruvate; Phylloquinone; alpha-Tocopherol; gamma-Tocopherol; 2-Succinylbenzoate; 4-Hydroxybenzoyl-CoA; 2-Succinylbenzoyl-CoA; Phylloquinol; 1,4-Dihydroxy-2-naphthoate; (R)-3-(4-Hydroxyphenyl)lactate; 4-(beta-D-Glucosyloxy)benzoate; all-trans-Nonaprenyl diphosphate; Phytyl diphosphate; 2-Polyprenylphenol; (1R,6R)-6-Hydroxy-2-succinylcyclohexa-2,4-diene-1-carboxylate; Menaquinol; all-trans-Polyprenyl diphosphate; 4-Hydroxy-3-polyprenylbenzoate; Vitamin K1 epoxide; Spirodilactone; Geranylhydroquinone; 2-Phytyl-1,4-naphthoquinone; delta-Tocopherol; beta-Tocopherol; alpha-Tocotrienol; beta-Tocotrienol; gamma-Tocotrienol; delta-Tocotrienol; 1,4-Dihydroxy-2-naphthoyl-CoA; 2-Methyl-6-phytylquinol; 2,3-Dimethyl-5-phytylquinol; 2-Succinyl-5-enolpyruvyl-6-hydroxy-3-cyclohexene-1-carboxylate; Plastoquinol-9; Futalosine; Dehypoxanthine futalosine; Cyclic dehypoxanthine futalosine; 1,4-Dihydroxy-6-naphthoate; Shikonin; 2-Polyprenyl-6-hydroxyphenol; 2-Polyprenyl-6-methoxyphenol; 3,4-Dihydroxy-5-polyprenylbenzoate; 3-Methoxy-4-hydroxy-5-polyprenylbenzoate; 2-Polyprenyl-3-methyl-6-methoxy-1,4-benzoquinone; 2-Polyprenyl-3-methyl-5-hydroxy-6-methoxy-1,4-benzoquinone; 2-Methyl-6-solanyl-1,4-benzoquinol; Geranyl-hydroxybenzoate; 3''-Hydroxy-geranylhydroquinone; Deoxyshikonin; Dihydroechinofuran; Dihydroshikonofuran; Demethylmenaquinol; 2-Methoxy-6-all-trans-polyprenyl-1,4-benzoquinol; 5-Methoxy-2-methyl-3-(all-trans-polyprenyl)benzene-1,4-diol; 2,3-Epoxymenaquinone; 6-Geranylgeranyl-2-methylbenzene-1,4-diol; 6-Geranylgeranyl-2,3-dimethylbenzene-1,4-diol; 3-[(1-Carboxyvinyl)oxy]benzoate; 6-Amino-6-deoxyfutalosine; Demethylphylloquinol; 3-Demethylubiquinol; 2-Carboxy-1,4-naphthoquinone

The pathway described above: Ubiquinone and other terpenoid-quinone biosynthesis - Arthrobacter sp. PAMC25564
KEGG pathway artp00130
Class: Metabolism > Metabolism of cofactors and vitamins

Ubiquinone (UQ), also called coenzyme Q, and plastoquinone (PQ) are electron carriers in oxidative phosphorylation and photosynthesis, respectively. The quinoid nucleus of ubiquinone is derived from the shikimate pathway; 4-hydroxybenzoate is directly formed from chorismate in bacteria, while it can be formed from either chorismate or tyrosine in yeast. The following biosynthesis of terpenoid moiety involves reactions of prenylation, decarboxylation, and three hydroxylations alternating with three methylations. The order of these reactions are somewhat different between bacteria and yeast. Phylloquinone (vitamin K1), menaquinone (vitamin K2), and tocopherol (vitamin E) are fat-soluble vitamins. Phylloquinone is a compound present in all photosynthetic plants serving as a cofactor for photosystem I-mediated electron transport. Menaquinone is an obligatory component of the electron-transfer pathway in bacteria.

[Related pathways]
  Oxidative phosphorylation; Phenylalanine, tyrosine and tryptophan biosynthesis; Terpenoid backbone biosynthesis
